Protein lipoylation via exogenous pathway in Bremerella alba

Class: Protein modification. Proteins placed by automatic annotation (unreviewed entries).

Other members. Genes: lplJ (HOV93_06420, A0A7V8V204)
